# Chlorocyclohexane and chlorobenzene degradation - Pseudarthrobacter defluvii
KEGG pathway pdel00361
Organism: Pseudarthrobacter defluvii (Prokaryotes > Bacteria > Actinomycetota > Pseudarthrobacter)
Projected from a reference pathway through KEGG orthologs, so not all of it need apply to this organism.
Only part of this genome's gene assignments is listed here.
Class: Metabolism > Xenobiotics biodegradation and metabolism

[Reactions]
  2,5-Dichloro-carboxymethylenebut-2-en-4-olide => 2,5-Dichloro-4-oxohex-2-enedioate. 2,5-Dichloro-carboxymethylenebut-2-en-4-olide + H2O <=> 2,5-Dichloro-4-oxohex-2-enedioate (R06835, EC 3.1.1.45). Catalysed by carboxymethylenebutenolidase: JCQ34_15515.
  Chloroacetic acid => Glycolate. Chloroacetic acid + H2O <=> Glycolate + Hydrochloric acid (R05287, EC 3.8.1.2). Catalysed by 2-haloacid dehalogenase: JCQ34_04970, JCQ34_15100.
  cis-2-Chloro-4-carboxymethylenebut-2-en-1,4-olide => 2-Chloromaleylacetate. cis-2-Chloro-4-carboxymethylenebut-2-en-1,4-olide + H2O <=> 2-Chloromaleylacetate (R05511, EC 3.1.1.45). Catalysed by carboxymethylenebutenolidase: JCQ34_15515.
  trans-4-Carboxymethylenebut-2-en-4-olide => 2-Maleylacetate. trans-4-Carboxymethylenebut-2-en-4-olide + H2O <=> 2-Maleylacetate (R06838, EC 3.1.1.45). Catalysed by carboxymethylenebutenolidase: JCQ34_15515.
  4-Chlorocatechol => 3-Chloro-cis,cis-muconate. 4-Chlorocatechol + Oxygen <=> 3-Chloro-cis,cis-muconate (R04258, EC 1.13.11.1). Catalysed by catechol 1,2-dioxygenase: catA (JCQ34_18065).
  cis-4-Carboxymethylenebut-2-en-4-olide => 2-Maleylacetate. cis-4-Carboxymethylenebut-2-en-4-olide + H2O <=> 2-Maleylacetate (R03893, EC 3.1.1.45). Catalysed by carboxymethylenebutenolidase: JCQ34_15515.
  Protoanemonin => cis-Acetylacrylate. Protoanemonin + H2O <=> cis-Acetylacrylate (R05510, EC 3.1.1.45). Catalysed by carboxymethylenebutenolidase: JCQ34_15515.
  4-Chlorocatechol => 5-Chloro-2-hydroxymuconic semialdehyde. 4-Chlorocatechol + Oxygen <=> 5-Chloro-2-hydroxymuconic semialdehyde (R05406, EC 1.13.11.2). Catalysed by catechol 2,3-dioxygenase: JCQ34_11200.
  Tetrachlorocatechol => Tetrachloro-cis,cis-muconate. Tetrachlorocatechol + Oxygen <=> Tetrachloro-cis,cis-muconate (R09134, EC 1.13.11.1). Catalysed by catechol 1,2-dioxygenase: catA.
  2,3,5-Trichlorodienelactone => 2,3,5-Trichloromaleylacetate. 2,3,5-Trichlorodienelactone + H2O <=> 2,3,5-Trichloromaleylacetate (R09136, EC 3.1.1.45). Catalysed by carboxymethylenebutenolidase: JCQ34_15515.
